# Citrate cycle (TCA cycle) - Actinoalloteichus hymeniacidonis
KEGG pathway ahm00020
Organism: Actinoalloteichus hymeniacidonis (Prokaryotes > Bacteria > Actinomycetota > Actinoalloteichus)
The steps and any description are KEGG's general ones. This genome's genes are matched to them by orthology.
Class: Metabolism > Carbohydrate metabolism

The citrate cycle (TCA cycle, Krebs cycle) is an important aerobic pathway for the final steps of the oxidation of carbohydrates and fatty acids. The cycle starts with acetyl-CoA, the activated form of acetate, derived from glycolysis and pyruvate oxidation for carbohydrates and from beta oxidation of fatty acids. The two-carbon acetyl group in acetyl-CoA is transferred to the four-carbon compound of oxaloacetate to form the six-carbon compound of citrate. In a series of reactions two carbons in citrate are oxidized to CO2 and the reaction pathway supplies NADH for use in the oxidative phosphorylation and other metabolic processes. The pathway also supplies important precursor metabolites including 2-oxoglutarate. At the end of the cycle the remaining four-carbon part is transformed back to oxaloacetate. According to the genome sequence data, many organisms seem to lack genes for the full cycle, but contain genes for specific segments.

## Citrate cycle (TCA cycle, Krebs cycle) (module M00009, complete in this genome)
1. Acetyl-CoA + Oxaloacetate <=> Citrate. Citrate + CoA <=> Acetyl-CoA + H2O + Oxaloacetate (R00351, EC 2.3.3.1). Catalysed by citrate synthase: TL08_13225, TL08_13230, TL08_25105.
2. Citrate <=> Isocitrate. Citrate <=> cis-Aconitate + H2O (R01325, EC 4.2.1.3). Catalysed by aconitate hydratase A / 2-methylisocitrate dehydratase: TL08_10835. Then: Isocitrate <=> cis-Aconitate + H2O (R01900, EC 4.2.1.3). Catalysed by aconitate hydratase A / 2-methylisocitrate dehydratase: TL08_10835. Alternatively: Citrate <=> Isocitrate (R01324, EC 4.2.1.3). Catalysed by aconitate hydratase A / 2-methylisocitrate dehydratase: TL08_10835.
3. Isocitrate => 2-Oxoglutarate. Isocitrate + NADP+ <=> Oxalosuccinate + NADPH + H+ (R01899, EC 1.1.1.42). Catalysed by isocitrate dehydrogenase: TL08_24485. Then: Oxalosuccinate <=> 2-Oxoglutarate + CO2 (R00268, EC 1.1.1.42). Catalysed by isocitrate dehydrogenase: TL08_24485. Alternatively: Isocitrate + NADP+ <=> 2-Oxoglutarate + CO2 + NADPH + H+ (R00267, EC 1.1.1.42). Catalysed by isocitrate dehydrogenase: TL08_24485.
4. 2-Oxoglutarate + Enzyme N6-(lipoyl)lysine => [Dihydrolipoyllysine-residue succinyltransferase] S-succinyldihydrolipoyllysine. 2-Oxoglutarate + Thiamin diphosphate <=> 3-Carboxy-1-hydroxypropyl-ThPP + CO2 (R00621, EC 1.2.4.2). Catalysed by multifunctional 2-oxoglutarate metabolism enzyme: TL08_23010. Then: 3-Carboxy-1-hydroxypropyl-ThPP + Enzyme N6-(lipoyl)lysine <=> [Dihydrolipoyllysine-residue succinyltransferase] S-succinyldihydrolipoyllysine + Thiamin diphosphate (R03316, EC 1.2.4.2). Catalysed by multifunctional 2-oxoglutarate metabolism enzyme: TL08_23010. Alternatively: 2-Oxoglutarate + Enzyme N6-(lipoyl)lysine <=> [Dihydrolipoyllysine-residue succinyltransferase] S-succinyldihydrolipoyllysine + CO2 (R01700, EC 1.2.4.2). Catalysed by multifunctional 2-oxoglutarate metabolism enzyme: TL08_23010.
5. [Dihydrolipoyllysine-residue succinyltransferase] S-succinyldihydrolipoyllysine <=> Succinyl-CoA + Enzyme N6-(dihydrolipoyl)lysine. Succinyl-CoA + Enzyme N6-(dihydrolipoyl)lysine <=> CoA + [Dihydrolipoyllysine-residue succinyltransferase] S-succinyldihydrolipoyllysine (R02570, EC 2.3.1.61). Catalysed by multifunctional 2-oxoglutarate metabolism enzyme: TL08_23010.
6. Enzyme N6-(dihydrolipoyl)lysine <=> Enzyme N6-(lipoyl)lysine. Enzyme N6-(dihydrolipoyl)lysine + NAD+ <=> Enzyme N6-(lipoyl)lysine + NADH + H+ (R07618, EC 1.8.1.4). Catalysed by dihydrolipoyl dehydrogenase: TL08_06395, TL08_21865.
Alternative to steps 4-5: 2-Oxoglutarate <=> Succinyl-CoA. 2 Reduced ferredoxin + Succinyl-CoA + CO2 + 2 H+ <=> 2 Oxidized ferredoxin + 2-Oxoglutarate + CoA (R01197, EC 1.2.7.11, 1.2.7.3). Catalysed by 2-oxoglutarate/2-oxoacid ferredoxin oxidoreductase subunit alpha: TL08_02695; 2-oxoglutarate/2-oxoacid ferredoxin oxidoreductase subunit beta: TL08_02690.
7. Succinyl-CoA <=> Succinate. ATP + Succinate + CoA <=> ADP + Orthophosphate + Succinyl-CoA (R00405, EC 6.2.1.5). Catalysed by succinyl-CoA synthetase alpha subunit: TL08_24590; succinyl-CoA synthetase beta subunit: TL08_24595.
8. Succinate <=> Fumarate. Quinone + Succinate <=> Hydroquinone + Fumarate (R02164, EC 1.3.5.1). Catalysed by succinate dehydrogenase flavoprotein subunit: TL08_24435; succinate dehydrogenase iron-sulfur subunit: TL08_24440; succinate dehydrogenase cytochrome b subunit: TL08_24425; succinate dehydrogenase membrane anchor subunit: TL08_24430.
9. Fumarate <=> (S)-Malate. (S)-Malate <=> Fumarate + H2O (R01082, EC 4.2.1.2). Catalysed by fumarate hydratase, class II: TL08_04150.
10. (S)-Malate => Oxaloacetate. (S)-Malate + NAD+ <=> Oxaloacetate + NADH + H+ (R00342, EC 1.1.1.37). Catalysed by malate dehydrogenase: TL08_24505. Alternatively: (S)-Malate + Quinone <=> Oxaloacetate + Hydroquinone (R00361, EC 1.1.5.4). Catalysed by malate dehydrogenase (quinone): TL08_16160.

## Pyruvate oxidation, pyruvate => acetyl-CoA (module M00307, complete in this genome)
1. Pyruvate + Thiamin diphosphate => 2-(alpha-Hydroxyethyl)thiamine diphosphate. Pyruvate + Thiamin diphosphate <=> 2-(alpha-Hydroxyethyl)thiamine diphosphate + CO2 (R00014, EC 1.2.4.1). Catalysed by pyruvate dehydrogenase E1 component subunit alpha: TL08_11240; pyruvate dehydrogenase E1 component subunit beta: TL08_11235; pyruvate dehydrogenase E1 component: TL08_22155.
2. 2-(alpha-Hydroxyethyl)thiamine diphosphate + Enzyme N6-(lipoyl)lysine <=> [Dihydrolipoyllysine-residue acetyltransferase] S-acetyldihydrolipoyllysine + Thiamin diphosphate (R03270, EC 1.2.4.1). Catalysed by pyruvate dehydrogenase E1 component subunit alpha: TL08_11240; pyruvate dehydrogenase E1 component subunit beta: TL08_11235; pyruvate dehydrogenase E1 component: TL08_22155.
3. [Dihydrolipoyllysine-residue acetyltransferase] S-acetyldihydrolipoyllysine <=> Acetyl-CoA + Enzyme N6-(dihydrolipoyl)lysine. Acetyl-CoA + Enzyme N6-(dihydrolipoyl)lysine <=> CoA + [Dihydrolipoyllysine-residue acetyltransferase] S-acetyldihydrolipoyllysine (R02569, EC 2.3.1.12). Catalysed by pyruvate dehydrogenase E2 component (dihydrolipoyllysine-residue acetyltransferase): TL08_11230, TL08_21870.
Alternative to steps 1-3: Pyruvate => Acetyl-CoA. Pyruvate + CoA + NAD+ <=> Acetyl-CoA + CO2 + NADH + H+ (R00209, EC 1.2.1.104). Catalysed by pyruvate dehydrogenase E1 component subunit alpha: TL08_11240; pyruvate dehydrogenase E1 component subunit beta: TL08_11235; pyruvate dehydrogenase E1 component: TL08_22155; dihydrolipoyl dehydrogenase: TL08_06395, TL08_21865; pyruvate dehydrogenase E2 component (dihydrolipoyllysine-residue acetyltransferase): TL08_11230, TL08_21870. Alternatively: 2 Reduced ferredoxin + Acetyl-CoA + CO2 + 2 H+ <=> 2 Oxidized ferredoxin + Pyruvate + CoA (R01196, EC 1.2.7.11). Catalysed by 2-oxoglutarate/2-oxoacid ferredoxin oxidoreductase subunit alpha: TL08_02695; 2-oxoglutarate/2-oxoacid ferredoxin oxidoreductase subunit beta: TL08_02690.
4. Enzyme N6-(dihydrolipoyl)lysine <=> Enzyme N6-(lipoyl)lysine. Reaction R07618 (TL08_06395, TL08_21865), as in step 6 of module M00009.

## Further reactions
Oxaloacetate => Phosphoenolpyruvate. GTP + Oxaloacetate <=> GDP + Phosphoenolpyruvate + CO2 (R00431, EC 4.1.1.32). Catalysed by phosphoenolpyruvate carboxykinase (GTP): TL08_26675.
Oxaloacetate => Phosphoenolpyruvate. ITP + Oxaloacetate <=> IDP + Phosphoenolpyruvate + CO2 (R00726, EC 4.1.1.32). Catalysed by phosphoenolpyruvate carboxykinase (GTP): TL08_26675.
Pyruvate => Oxaloacetate. ATP + Pyruvate + HCO3- <=> ADP + Orthophosphate + Oxaloacetate (R00344, EC 6.4.1.1). Catalysed by pyruvate carboxylase: TL08_22430.

## Modules complete in this genome
Citrate cycle, first carbon oxidation, oxaloacetate => 2-oxoglutarate (M00010)
Citrate cycle, second carbon oxidation, 2-oxoglutarate => oxaloacetate (M00011)
Gluconeogenesis, oxaloacetate => fructose-6P (M00003)
Citrate cycle (TCA cycle, Krebs cycle) (M00009)
Pyruvate oxidation, pyruvate => acetyl-CoA (M00307)
